Fatty acid activation in Paracoccus chinensis CGMCC 1 7655
Subsystem of EMBL GEMs Paracoccus chinensis CGMCC 1 7655, a genome-scale metabolic model of Paracoccus chinensis CGMCC 1 7655. It holds 3 reactions and 4 genes.
The model file names no subsystems; reactions are grouped by the subsystem or pathway that their identifiers have in BiGG, VMH, KEGG or MetaCyc, so a group may be only a fragment of its pathway.

reaction | equation | compartment | EC | gene rule | PMID
Fatty acid  CoA ligase  hexadecanoate | ATP + CoA + Hexadecanoate (n-C16:0) => AMP + Palmitoyl-CoA (n-C16:0CoA) + Diphosphate | cytosol | 6.2.1.3 | WP_090753929.1 or WP_090756278.1 or WP_090756690.1 or WP_090756910.1 | -
Fatty acid  CoA ligase  hexadecenoate | ATP + CoA + Hexadecenoate (n-C16:1) => AMP + Hexadecenoyl-CoA (n-C16:1CoA) + Diphosphate | cytosol | - | WP_090753929.1 or WP_090756690.1 or WP_090756910.1 | -
Fatty acid  CoA ligase  octadecenoate | ATP + CoA + Octadecenoate (n-C18:1) => AMP + Octadecenoyl-CoA (n-C18:1CoA) + Diphosphate | cytosol | - | WP_090753929.1 or WP_090756690.1 or WP_090756910.1 | -

Genes: WP_090753929.1, WP_090756278.1, WP_090756690.1, WP_090756910.1